A KEGG organism pathway
Organism: Colletotrichum fioriniae (Eukaryotes > Fungi > Ascomycetes > Sordariomycetes)
The steps and any description are KEGG's general ones. This genome's genes are matched to them by orthology.

Reactions
O-1-Alk-1-enyl-2-acyl-sn-glycero-3-phosphoethanolamine => 1-(1-Alkenyl)-sn-glycero-3-phosphoethanolamine. O-1-Alk-1-enyl-2-acyl-sn-glycero-3-phosphoethanolamine + H2O <=> 1-(1-Alkenyl)-sn-glycero-3-phosphoethanolamine + Carboxylate (R07379, EC 3.1.1.4). Catalysed by TAG lipase / steryl ester hydrolase / phospholipase A2 / LPA acyltransferase: CFIO01_09406; cytosolic phospholipase A2: CFIO01_09015.
O-1-Alk-1-enyl-2-acyl-sn-glycero-3-phosphoethanolamine <=> 1-Alkenyl-2-acylglycerol. O-1-Alk-1-enyl-2-acyl-sn-glycero-3-phosphoethanolamine + CMP <=> 1-Alkenyl-2-acylglycerol + CDP-ethanolamine (R07384, EC 2.7.8.1). Catalysed by ethanolaminephosphotransferase: CFIO01_01636, CFIO01_10838.
O-1-Alk-1-enyl-2-acyl-sn-glycero-3-phosphoethanolamine => 2-Acyl-1-(1-alkenyl)-sn-glycero-3-phosphate. O-1-Alk-1-enyl-2-acyl-sn-glycero-3-phosphoethanolamine + H2O <=> 2-Acyl-1-(1-alkenyl)-sn-glycero-3-phosphate + Ethanolamine (R07385, EC 3.1.4.4). Catalysed by phospholipase D1/2: CFIO01_04472, CFIO01_07747, CFIO01_05649.
2-Acetyl-1-alkyl-sn-glycero-3-phosphocholine => 1-Organyl-2-lyso-sn-glycero-3-phosphocholine. 2-Acetyl-1-alkyl-sn-glycero-3-phosphocholine + H2O <=> 1-Organyl-2-lyso-sn-glycero-3-phosphocholine + Acetate (R04452, EC 3.1.1.47). Catalysed by platelet-activating factor acetylhydrolase: CFIO01_01609, CFIO01_06740, CFIO01_01314; platelet-activating factor acetylhydrolase IB subunit alpha: CFIO01_02513.
1-Organyl-2-lyso-sn-glycero-3-phosphocholine => 2-Acetyl-1-alkyl-sn-glycero-3-phosphocholine. Acetyl-CoA + 1-Organyl-2-lyso-sn-glycero-3-phosphocholine <=> CoA + 2-Acetyl-1-alkyl-sn-glycero-3-phosphocholine (R03437, EC 2.3.1.67). Catalysed by lysophospholipid acyltransferase: CFIO01_10653.
1-Radyl-2-acyl-sn-glycero-3-phosphocholine => 1-Organyl-2-lyso-sn-glycero-3-phosphocholine. 1-Radyl-2-acyl-sn-glycero-3-phosphocholine + H2O <=> 1-Organyl-2-lyso-sn-glycero-3-phosphocholine + Carboxylate (R07387, EC 3.1.1.4). Catalysed by TAG lipase / steryl ester hydrolase / phospholipase A2 / LPA acyltransferase: CFIO01_09406; cytosolic phospholipase A2: CFIO01_09015.
1-Alkyl-2-acylglycerol => 1-Alkyl-2-acylglycerophosphoethanolamine. CDP-ethanolamine + 1-Alkyl-2-acylglycerol <=> CMP + 1-Alkyl-2-acylglycerophosphoethanolamine (R06364, EC 2.7.8.1). Catalysed by ethanolaminephosphotransferase: CFIO01_01636, CFIO01_10838.
O-Alkylglycerone phosphate => 1-Alkyl-sn-glycero-3-phosphate. 1-Alkyl-sn-glycero-3-phosphate + NADP+ <=> O-Alkylglycerone phosphate + NADPH + H+ (R04360, EC 1.1.1.101). Catalysed by 1-acylglycerone phosphate reductase: CFIO01_05582, CFIO01_09748, CFIO01_08960.

The pathway described above: Ether lipid metabolism - Colletotrichum fioriniae
KEGG pathway cfj00565
Class: Metabolism > Lipid metabolism
